Pathway: Cationic antimicrobial peptide (CAMP) resistance - Neisseria meningitidis M01-240355 (serogroup B)
KEGG pathway nms01503
Organism: Neisseria meningitidis M01-240355 (serogroup B) (Prokaryotes > Bacteria > Betaproteobacteria > Neisseria)
Genes are placed on KEGG's reference pathway by orthology. The organism may not use every step.
Class: Human Diseases > Drug resistance: antimicrobial

Interactions and regulation (reference wiring, genes placed by orthology)
Key: -> activation, -| inhibition, => induced expression, =| repressed expression, --- binding, -+- dissociation, ..> indirect effect, -/- lost interaction, ... state change.
NMBM01240355_1639 [acrA] --- NMBM01240355_1638 [acrB]
the complex of NMBM01240355_1639 [acrA] + NMBM01240355_1638 [acrB] --- NMBM01240355_1660 [tolC]
lpxA -> KDO2-lipid A

Genes
NMBM01240355_1557: putative sulfatase [K03760; EC 2.7.8.43]
NMBM01240355_0465: N-acetylmuramoyl-L-alanine amidase [K01448; EC 3.5.1.28]
NMBM01240355_0982: N-acetylmuramoyl-L-alanine amidase [K01448; EC 3.5.1.28]
NMBM01240355_1066: flavodoxin domain protein [K01448; EC 3.5.1.28]
NMBM01240355_0479: ErfK/YbiS/YcfS/YnhG family protein [K19236]
NMBM01240355_0530: protease Do [K04771; EC 3.4.21.107]
NMBM01240355_0283: putative thiol:disulfide interchange protein DsbA [K03673; EC 1.8.4.15]
NMBM01240355_0303: DSBA thioredoxin domain protein [K03673; EC 1.8.4.15]
NMBM01240355_0414: DSBA thioredoxin domain protein [K03673; EC 1.8.4.15]
NMBM01240355_1206: peptidylprolyl isomerase A [K03767; EC 5.2.1.8]
NMBM01240355_1639: membrane fusion protein MtrC [K03585]
NMBM01240355_1638: multiple transferable resistance system protein MtrD [K18138]
NMBM01240355_1660: putative type I secretion outer membrane protein, TolC family [K12340]
lpxA (NMBM01240355_0180): acyl-(acyl-carrier-protein)-UDP-N-acetylglucosamine O-acyltransferase [K00677; EC 2.3.1.129]
